# Quorum sensing - Sphingomonas xanthus
KEGG pathway sxa02024
Organism: Sphingomonas xanthus (Prokaryotes > Bacteria > Alphaproteobacteria > Sphingomonas)
Derived from the reference map by orthology, which does not show that the pathway is active here.
Class: Cellular Processes > Cellular community - prokaryotes

Genes:
* hfq (FMM02_00655): RNA chaperone Hfq [K03666]
* FMM02_02970: hypothetical protein [K01658; EC 4.1.3.27]
* FMM02_02975: hypothetical protein [K01658; EC 4.1.3.27]
* FMM02_10405: aminodeoxychorismate/anthranilate synthase component II [K01658; EC 4.1.3.27]
* FMM02_06965: 3-deoxy-7-phosphoheptulonate synthase [K01626; EC 2.5.1.54]
* FMM02_02660: N-acyl homoserine lactonase family protein [K13075; EC 3.1.1.81]
* FMM02_05275: long-chain fatty acid--CoA ligase [K01897; EC 6.2.1.3]
* FMM02_10590: transcriptional repressor [K09823]
* ribA (FMM02_05900): GTP cyclohydrolase II [K01497; EC 3.5.4.25]
* ribD (FMM02_06160): bifunctional diaminohydroxyphosphoribosylaminopyrimidine deaminase/5-amino-6-(5-phosphoribosylamino)uracil reductase RibD [K11752; EC 3.5.4.26, 1.1.1.193]
* FMM02_09040: ABC transporter substrate-binding protein [K02035]
* yidC (FMM02_01720): membrane protein insertase YidC [K03217]
* secE (FMM02_02810): preprotein translocase subunit SecE [K03073]
* secG (FMM02_10425): preprotein translocase subunit SecG [K03075]
* secY (FMM02_03330): preprotein translocase subunit SecY [K03076]
* yajC (FMM02_04455): preprotein translocase subunit YajC [K03210]
* secA (FMM02_01415): preprotein translocase subunit SecA [K03070; EC 7.4.2.8]
* ftsY (FMM02_01565): signal recognition particle-docking protein FtsY [K03110]
* secB (FMM02_01765): protein-export chaperone SecB [K03071]
* FMM02_01535: signal recognition particle protein [K03106; EC 3.6.5.4]
